MapMan bin: External stimuli response > pathogen > pattern-triggered immunity (PTI) network > fungal elicitor response > CERK1-LYK5 chitin receptor complex > component LYK5
Species: Amborella trichopoda
Database: MapMan bin assignment (PLAZA 5.0)
Identifier: 26.9.1.2.1.1
Parent bin: External stimuli response > pathogen > pattern-triggered immunity (PTI) network > fungal elicitor response > CERK1-LYK5 chitin receptor complex

Genes assigned to this bin (1):
- ATR0605G365
